UDP-alpha-D-xylose biosynthesis in Paenibacillus validus

Class: Nucleotide-sugar biosynthesis. Proteins placed by automatic annotation (unreviewed entries).

Other members. Genes: GNP93_09070 (A0A7X2Z9H1)
